Organism: Ananas comosus
Source: MapMan bin assignment (PLAZA 5.0)

Genes assigned to this bin (1):
- LOC109722883 (obtusifoliol 14-alpha demethylase)

MapMan bin: Lipid metabolism > phytosterol biosynthesis > plant sterol pathway > obtusifoliol 14-alpha demethylase
Identifier: 5.5.1.2
Parent bin: Lipid metabolism > phytosterol biosynthesis > plant sterol pathway
